L-lysine biosynthesis via DAP pathway in Bradyrhizobium macuxiense

Class: Amino-acid biosynthesis. Proteins placed by automatic annotation (unreviewed entries).

Sub-pathway: (S)-tetrahydrodipicolinate from L-aspartate
Step 1 of 4: aspartate kinase (EC 2.7.2.4). Genes: AS156_08810 (A0A109JQ67), AS156_31815 (A0A109K207), FBZ93_11541 (A0A560L3S2), FBZ93_104529 (A0A560M197)
  L-aspartate + ATP = 4-phospho-L-aspartate + ADP [RHEA:23776]
Step 2 of 4: aspartate-semialdehyde dehydrogenase (EC 1.2.1.11). Genes: asd (AS156_02780, A0A120FRC5), asd (AS156_39685, A0A125Q9I5), asd (FBZ93_110325, A0A560LDR3), asd (FBZ93_10161, A0A560MHD9)
  L-aspartate 4-semialdehyde + phosphate + NADP(+) = 4-phospho-L-aspartate + NADPH + H(+) [RHEA:24284]
Step 3 of 4: 4-hydroxy-tetrahydrodipicolinate synthase (EC 4.3.3.7). Genes: dapA (AS156_20875, A0A109JDF2), dapA (AS156_08385, A0A120FM34), dapA (FBZ93_11741, A0A560L0N7), dapA (FBZ93_105371, A0A560LYS8), dapA (FBZ93_103231, A0A560MC86)
  L-aspartate 4-semialdehyde + pyruvate = (2S,4S)-4-hydroxy-2,3,4,5-tetrahydrodipicolinate + H2O + H(+) [RHEA:34171]
Step 4 of 4: 4-hydroxy-tetrahydrodipicolinate reductase (EC 1.17.1.8). Genes: dapB (FBZ93_104201, A0A560LZQ3)
  (S)-2,3,4,5-tetrahydrodipicolinate + NAD(+) + H2O = (2S,4S)-4-hydroxy-2,3,4,5-tetrahydrodipicolinate + NADH + H(+) [RHEA:35323]
  (S)-2,3,4,5-tetrahydrodipicolinate + NADP(+) + H2O = (2S,4S)-4-hydroxy-2,3,4,5-tetrahydrodipicolinate + NADPH + H(+) [RHEA:35331]
Step 4 of 4: 4-hydroxy-tetrahydrodipicolinate reductase (EC 1.17.1.8). Genes: dapB (AS156_22450, A0A120FHE4)
  (S)-2,3,4,5-tetrahydrodipicolinate + NADP(+) + H2O = (2S,4S)-4-hydroxy-2,3,4,5-tetrahydrodipicolinate + NADPH + H(+) [RHEA:35331]
  (S)-2,3,4,5-tetrahydrodipicolinate + NAD(+) + H2O = (2S,4S)-4-hydroxy-2,3,4,5-tetrahydrodipicolinate + NADH + H(+) [RHEA:35323]

Sub-pathway: LL-2,6-diaminopimelate from (S)-tetrahydrodipicolinate (succinylase route)
Step 1 of 3: 2,3,4,5-tetrahydropyridine-2,6-dicarboxylate N-succinyltransferase (EC 2.3.1.117). Genes: dapD (AS156_19480, A0A109JF89), dapD (FBZ93_107153, A0A560LNC7), dapD (FBZ93_108353, A0A560LSV4)
  (S)-2,3,4,5-tetrahydrodipicolinate + succinyl-CoA + H2O = (S)-2-succinylamino-6-oxoheptanedioate + CoA [RHEA:17325]
Step 3 of 3: succinyl-diaminopimelate desuccinylase (EC 3.5.1.18). Genes: dapE (AS156_19485, A0A109JFB7), AS156_36065 (A0A120FQA2), dapE (FBZ93_108355, A0A560LM58)
  N-succinyl-(2S,6S)-2,6-diaminopimelate + H2O = (2S,6S)-2,6-diaminopimelate + succinate [RHEA:22608]

Sub-pathway: DL-2,6-diaminopimelate from LL-2,6-diaminopimelate
Step 1 of 1: diaminopimelate epimerase (EC 5.1.1.7). Genes: dapF (AS156_02670, A0A109K305), dapF (FBZ93_110297, A0A560LDP5)
  (2S,6S)-2,6-diaminopimelate = meso-2,6-diaminopimelate [RHEA:15393]

Sub-pathway: L-lysine from DL-2,6-diaminopimelate
Step 1 of 1: diaminopimelate decarboxylase (EC 4.1.1.20). Genes: lysA (AS156_07755, A0A109JS20), lysA (FBZ93_1084, A0A560LKW5)
  meso-2,6-diaminopimelate + H(+) = L-lysine + CO2 [RHEA:15101]
